Fatty acid reduction for biolumincescence in Allochromatium humboldtianum

Class: Lipid metabolism. Proteins placed by automatic annotation (unreviewed entries).

Member: long-chain-fatty-acyl-CoA reductase (EC 1.2.1.50). Genes: HW932_13310 (A0A850RH37)
  a long-chain fatty aldehyde + NADP(+) + CoA = a long-chain fatty acyl-CoA + NADPH + H(+) [RHEA:15437]
